# Protein translocation > endoplasmic reticulum > co-translational insertion system > Sec61 subcomplex

Organism: Capsicum annuum
Source: MapMan bin assignment (PLAZA 5.0)

Protein translocation > endoplasmic reticulum > co-translational insertion system > Sec61 subcomplex > subunit alpha (2):
CAN.G411.47 CAN.G904.35

Protein translocation > endoplasmic reticulum > co-translational insertion system > Sec61 subcomplex > subunit beta (3):
CAN.G934.3, CAN.G1742.1, CAN.G365.6

Protein translocation > endoplasmic reticulum > co-translational insertion system > Sec61 subcomplex > subunit gamma (2):
CAN.G352.65 CAN.G65.35

Identifier: 23.3.1.3
Parent bin: Protein translocation > endoplasmic reticulum > co-translational insertion system
Child terms with annotated genes: Protein translocation > endoplasmic reticulum > co-translational insertion system > Sec61 subcomplex > subunit alpha (2); Protein translocation > endoplasmic reticulum > co-translational insertion system > Sec61 subcomplex > subunit beta (3); Protein translocation > endoplasmic reticulum > co-translational insertion system > Sec61 subcomplex > subunit gamma (2)
